A KEGG organism pathway
Organism: Desulfoscipio sp. L (Prokaryotes > Bacteria > Clostridia > Desulfoscipio)
The steps and any description are KEGG's general ones. This genome's genes are matched to them by orthology.
Only part of this genome's gene assignments is listed here.

## Reactions
* 1-Hydroxymethylnaphthalene => 1-Naphthaldehyde. 1-Hydroxymethylnaphthalene + NAD+ <=> 1-Naphthaldehyde + NADH + H+ (R06917, EC 1.1.1.1). Catalysed by acetaldehyde dehydrogenase / alcohol dehydrogenase: adhE (ABDB91_16670).
* (2-Naphthyl)methanol => 2-Naphthaldehyde. (2-Naphthyl)methanol + NAD+ <=> 2-Naphthaldehyde + NADH + H+ (R06927, EC 1.1.1.1). Catalysed by acetaldehyde dehydrogenase / alcohol dehydrogenase: adhE.

The pathway described above: Naphthalene degradation - Desulfoscipio sp. L
KEGG pathway desl00626
Class: Metabolism > Xenobiotics biodegradation and metabolism
